Organism: Trifolium pratense
Source: MapMan bin assignment (PLAZA 5.0)

Genes assigned to this bin (2):
- TPR.G36904
- TPR.G24634

MapMan bin: RNA processing > RNA 3'-end processing > mRNA polyadenylation > Cleavage and Polyadenylation Specificity Factor (CPSF) complex > component Pfs2/FY
Identifier: 16.3.1.2.7
Parent bin: RNA processing > RNA 3'-end processing > mRNA polyadenylation > Cleavage and Polyadenylation Specificity Factor (CPSF) complex
